Amino sugar and nucleotide sugar metabolism - Eulemur rufifrons (Bennett's brown lemur)
KEGG pathway eruf00520
Organism: Eulemur rufifrons (Bennett's brown lemur) (Eukaryotes > Animals > Mammals > Primates)
Derived from the reference map by orthology, which does not show that the pathway is active here.
Only part of this genome's gene assignments is listed here.
Class: Metabolism > Glycan biosynthesis and metabolism

UDP-GlcNAc biosynthesis, eukaryotes, Fru-6P => UDP-GlcNAc (module M00892, complete in this genome)
1) D-Fructose 6-phosphate => D-Glucosamine 6-phosphate. L-Glutamine + D-Fructose 6-phosphate <=> L-Glutamate + D-Glucosamine 6-phosphate (R00768, EC 2.6.1.16). Catalysed by glutamine---fructose-6-phosphate transaminase (isomerizing): GFPT2 (138383425), GFPT1 (138400283).
2) D-Glucosamine 6-phosphate => N-Acetyl-D-glucosamine 6-phosphate. Acetyl-CoA + D-Glucosamine 6-phosphate <=> CoA + N-Acetyl-D-glucosamine 6-phosphate (R02058, EC 2.3.1.4). Catalysed by glucosamine-phosphate N-acetyltransferase: GNPNAT1 (138380164).
3) N-Acetyl-D-glucosamine 6-phosphate <=> N-Acetyl-alpha-D-glucosamine 1-phosphate (R08193, EC 5.4.2.3). Catalysed by phosphoacetylglucosamine mutase: PGM3 (138395869).
4) N-Acetyl-alpha-D-glucosamine 1-phosphate => UDP-N-acetyl-alpha-D-glucosamine. UTP + N-Acetyl-alpha-D-glucosamine 1-phosphate <=> Diphosphate + UDP-N-acetyl-alpha-D-glucosamine (R00416, EC 2.7.7.23). Catalysed by UDP-N-acetylglucosamine/UDP-N-acetylgalactosamine diphosphorylase: UAP1L1 (138388580), UAP1 (138389805).

UDP-Glc biosynthesis, Glc => UDP-Glc (module M00549, complete in this genome)
1) alpha-D-Glucose => alpha-D-Glucose 6-phosphate. ATP + alpha-D-Glucose <=> ADP + alpha-D-Glucose 6-phosphate (R01786, EC 2.7.1.1, 2.7.1.2). Catalysed by hexokinase: HK1 (138376517), HKDC1 (138376680), HK3 (138387057), HK2 (138399604); glucokinase: GCK (138377511).
2) alpha-D-Glucose 6-phosphate <=> D-Glucose 1-phosphate. D-Glucose 1-phosphate <=> alpha-D-Glucose 6-phosphate (R00959, EC 5.4.2.2). Catalysed by phosphoglucomutase: PGM1 (138390676); phosphoglucomutase / phosphopentomutase: PGM2 (138399814).
3) D-Glucose 1-phosphate <=> UDP-glucose. UTP + D-Glucose 1-phosphate <=> Diphosphate + UDP-glucose (R00289, EC 2.7.7.9). Catalysed by UTP--glucose-1-phosphate uridylyltransferase: UGP2 (138399871).

GDP-Man biosynthesis, Man => GDP-Man (module M01015, complete in this genome)
1) D-Mannose => D-Mannose 6-phosphate. ATP + D-Mannose <=> ADP + D-Mannose 6-phosphate (R01326, EC 2.7.1.1). Catalysed by hexokinase: HK1, HKDC1, HK3, HK2.
2) D-Mannose 6-phosphate <=> D-Mannose 1-phosphate (R01818, EC 5.4.2.8). Catalysed by phosphomannomutase: PMM2 (138394695), PMM1 (138396360).
3) D-Mannose 1-phosphate <=> GDP-mannose. GTP + D-Mannose 1-phosphate <=> Diphosphate + GDP-mannose (R00885, EC 2.7.7.13). Catalysed by mannose-1-phosphate guanylyltransferase: GMPPA (138382291), 138385940, GMPPB (138388171).

UDP-Xyl/L-Ara biosynthesis, UDP-Glc => UDP-Xyl => UDP-L-Ala (module M00997, partly present)
1) UDP-glucose => UDP-glucuronate. UDP-glucose + H2O + 2 NAD+ <=> UDP-glucuronate + 2 NADH + 2 H+ (R00286, EC 1.1.1.22). Catalysed by UDPglucose 6-dehydrogenase: UGDH (138399977).
2) UDP-glucuronate => UDP-D-xylose. UDP-glucuronate <=> UDP-D-xylose + CO2 (R01384, EC 4.1.1.35). Catalysed by UDP-glucuronate decarboxylase: UXS1 (138399405).
3) UDP-D-xylose <=> UDP-L-arabinose. Reaction R01473.

Further reactions
  N-Acetyl-alpha-D-galactosamine 1-phosphate <=> UDP-N-acetyl-D-galactosamine. UTP + N-Acetyl-alpha-D-galactosamine 1-phosphate <=> Diphosphate + UDP-N-acetyl-D-galactosamine (R10183, EC 2.7.7.83). Catalysed by UDP-N-acetylglucosamine/UDP-N-acetylgalactosamine diphosphorylase: UAP1L1, UAP1.
  N-Acetyl-D-glucosamine => N-Acetyl-D-glucosamine 6-phosphate. ATP + N-Acetyl-D-glucosamine <=> ADP + N-Acetyl-D-glucosamine 6-phosphate (R01201, EC 2.7.1.59). Catalysed by N-acetylglucosamine kinase: NAGK (138399622).
  alpha-D-Galactose => alpha-D-Galactose 1-phosphate. ATP + alpha-D-Galactose <=> ADP + alpha-D-Galactose 1-phosphate (R01092, EC 2.7.1.6). Catalysed by galactokinase: GALK1 (138392230).
  UDP-glucose <=> UDP-alpha-D-galactose (R00291, EC 5.1.3.2). Catalysed by UDP-glucose 4-epimerase: GALE (138389236).
  L-Fucose 1-phosphate <=> GDP-L-fucose. GTP + L-Fucose 1-phosphate <=> Diphosphate + GDP-L-fucose (R01951, EC 2.7.7.30). Catalysed by fucose-1-phosphate guanylyltransferase: FPGT (138389607).
  Chitin => N-Acetyl-D-glucosamine. Chitin + H2O <=> N-Acetyl-D-glucosamine + Chitin (R01206, EC 3.2.1.14). Catalysed by chitinase: CHIT1 (138375631), CHIA (138390388).
  N-Acetyl-D-glucosamine <=> N-Acetyl-D-mannosamine (R01207, EC 5.1.3.8). Catalysed by N-acylglucosamine 2-epimerase: RENBP (138378018).
  N-Acetyl-D-mannosamine => N-Acetyl-D-mannosamine 6-phosphate. ATP + N-Acetyl-D-mannosamine <=> ADP + N-Acetyl-D-mannosamine 6-phosphate (R02705, EC 2.7.1.60). Catalysed by bifunctional UDP-N-acetylglucosamine 2-epimerase / N-acetylmannosamine kinase: GNE (138388417).
  N-Acetyl-D-glucosamine 6-phosphate => D-Glucosamine 6-phosphate. N-Acetyl-D-glucosamine 6-phosphate + H2O <=> D-Glucosamine 6-phosphate + Acetate (R02059, EC 3.5.1.25). Catalysed by N-acetylglucosamine-6-phosphate deacetylase: AMDHD2 (138394368).
  D-Glucosamine => D-Glucosamine 6-phosphate. ATP + D-Glucosamine <=> ADP + D-Glucosamine 6-phosphate (R01961, EC 2.7.1.1). Catalysed by hexokinase: HK1, HKDC1, HK3, HK2.
  Chitin => Chitobiose. Chitin + H2O <=> Chitobiose + Chitin (R02334, EC 3.2.1.14). Catalysed by chitinase: CHIT1, CHIA.
  alpha-D-Glucose 6-phosphate <=> beta-D-Fructose 6-phosphate (R02740, EC 5.3.1.9). Catalysed by glucose-6-phosphate isomerase: GPI (138374501).
  alpha-D-Glucose 6-phosphate <=> D-Fructose 6-phosphate (R13199, EC 5.3.1.9). Catalysed by glucose-6-phosphate isomerase: GPI.
  D-Fructose => D-Fructose 6-phosphate. ATP + D-Fructose <=> ADP + D-Fructose 6-phosphate (R00760, EC 2.7.1.1). Catalysed by hexokinase: HK1, HKDC1, HK3, HK2.
  N-Acetyl-D-galactosamine => N-Acetyl-alpha-D-galactosamine 1-phosphate. N-Acetyl-D-galactosamine + ATP <=> N-Acetyl-alpha-D-galactosamine 1-phosphate + ADP (R08967, EC 2.7.1.157). Catalysed by N-acetylgalactosamine kinase: GALK2 (138376119).

Modules complete in this genome
  UDP-Glc biosynthesis, Glc => UDP-Glc (M00549)
  UDP-Gal biosynthesis, Gal => UDP-Gal (M00554)
  UDP-GlcNAc biosynthesis, eukaryotes, Fru-6P => UDP-GlcNAc (M00892)
  UDP-GlcNAc biosynthesis, GlcNAc => UDP-GlcNAc (M01003)
  GDP-Man biosynthesis, Man => GDP-Man (M01015)
  GDP-Man biosynthesis, Fru-6P => GDP-Man (M01000)
